Pathway: Protein processing in endoplasmic reticulum - Streptomyces poriferorum
KEGG pathway spof04141
Organism: Streptomyces poriferorum (Prokaryotes > Bacteria > Actinomycetota > Streptomyces)
The steps and any description are KEGG's general ones. This genome's genes are matched to them by orthology.
Class: Genetic Information Processing > Folding, sorting and degradation

## Genes
- htpG (P8A21_07930): (GenBank) molecular chaperone HtpG [K04079]
- P8A21_02720: Hsp20/alpha crystallin family protein [K13993]
